Organism: Sporosarcina pasteurii. Proteins placed by automatic annotation (unreviewed entries).

Sub-pathway: (S)-dihydroorotate from bicarbonate
Step 1 of 3: carbamoyl-phosphate synthase (glutamine-hydrolyzing) (EC 6.3.5.5); glutaminase (EC 3.5.1.2). Genes: carA (NCTC4822_00982, A0A380BFJ6)
  hydrogencarbonate + L-glutamine + 2 ATP + H2O = carbamoyl phosphate + L-glutamate + 2 ADP + phosphate + 2 H(+) [RHEA:18633]
  L-glutamine + H2O = L-glutamate + NH4(+) [RHEA:15889]
Step 1 of 3: carbamoyl-phosphate synthase (glutamine-hydrolyzing) (EC 6.3.5.5); carbamoyl-phosphate synthase (ammonia) (EC 6.3.4.16). Genes: carB (NCTC4822_00983, A0A380BF95)
  hydrogencarbonate + L-glutamine + 2 ATP + H2O = carbamoyl phosphate + L-glutamate + 2 ADP + phosphate + 2 H(+) [RHEA:18633]
  hydrogencarbonate + NH4(+) + 2 ATP = carbamoyl phosphate + 2 ADP + phosphate + 2 H(+) [RHEA:18029]
Step 2 of 3: aspartate carbamoyltransferase (EC 2.1.3.2). Genes: pyrB (NCTC4822_00980, A0A380BGC0)
  carbamoyl phosphate + L-aspartate = N-carbamoyl-L-aspartate + phosphate + H(+) [RHEA:20013]
Step 3 of 3: dihydroorotase (EC 3.5.2.3). Genes: pyrC (NCTC4822_00981, A0A380BF57)
  (S)-dihydroorotate + H2O = N-carbamoyl-L-aspartate + H(+) [RHEA:24296]

Sub-pathway: orotate from (S)-dihydroorotate (NAD(+) route)
Step 1 of 1: dihydroorotate dehydrogenase (NAD(+)) (EC 1.3.1.14). Genes: pyrD (NCTC4822_00985, A0A380BFI8)
  (S)-dihydroorotate + NAD(+) = orotate + NADH + H(+) [RHEA:13513]
  (S)-dihydroorotate + A = orotate + AH2 [RHEA:18073]

Sub-pathway: UMP from orotate
Step 1 of 2: orotate phosphoribosyltransferase (EC 2.4.2.10). Genes: pyrE (NCTC4822_00987, A0A380BF81)
  orotidine 5'-phosphate + diphosphate = orotate + 5-phospho-alpha-D-ribose 1-diphosphate [RHEA:10380]
Step 2 of 2: orotidine-5'-phosphate decarboxylase (EC 4.1.1.23). Genes: pyrF (NCTC4822_00986, A0A380BFA8)
  orotidine 5'-phosphate + H(+) = UMP + CO2 [RHEA:11596]

Not placed at a step:
Other members. Genes: pyrK (NCTC4822_00984, A0A380BG75)

Pathway: UMP biosynthesis via de novo pathway (pyrimidine metabolism) in Sporosarcina pasteurii.
